Prephenate biosynthesis in Aspergillus nomiae NRRL 13137

Class: Metabolic intermediate biosynthesis. Proteins placed by automatic annotation (unreviewed entries).

Sub-pathway: prephenate from chorismate
Step 1 of 1: chorismate mutase (EC 5.4.99.5). Genes: ANOM_005192 (A0A0L1J4P4)
  chorismate = prephenate [RHEA:13897]
